4 hydroxyphenylacetate catabolism in Streptomyces griseoplanus NRRL B 3064
Subsystem of EMBL GEMs Streptomyces griseoplanus NRRL B 3064, a genome-scale metabolic model of Streptomyces griseoplanus NRRL B 3064. It holds 5 reactions and 5 genes.
The model file names no subsystems; reactions are grouped by the subsystem or pathway that their identifiers have in BiGG, VMH, KEGG or MetaCyc, so a group may be only a fragment of its pathway.

1. 4 hydroxyphenylacetate 3 monooxygenase nadh (HPA3MO), EC 1.14.14.9
   H+ + Nicotinamide adenine dinucleotide - reduced + O2 + 4-Hydroxyphenylacetate → H2O + Nicotinamide adenine dinucleotide + 3-4-Dihydroxyphenylacetate  (cytosol)
   Genes: WP_055586547.1

2. 3 4 dihydroxyphenylacetate 2 3 dioxygenase (DHPDO), EC 1.13.11.15
   O2 + 3-4-Dihydroxyphenylacetate → H+ + 2-Hydroxy-5-carboxymethylmuconate-Semialdehyde  (cytosol)

3. 4 carboxy 2 hydroxymuconate 6 semialdehyde dehydrogenase (CMCMSAD), EC 1.2.1.60
   H2O + Nicotinamide adenine dinucleotide + 2-Hydroxy-5-carboxymethylmuconate-Semialdehyde → 2 H+ + Nicotinamide adenine dinucleotide - reduced + 5-Carboxymethyl-2-hydroxymuconate  (cytosol)
   Genes: WP_055587667.1 or WP_055588275.1

4. 5 carboxymethyl 2 hydroxymuconate delta isomerase (CMHMI), EC 5.3.3.10
   5-Carboxymethyl-2-hydroxymuconate → 5-Carboxy-2-oxohept-3-enedioate  (cytosol)

5. 5 carboxy 2 oxohept 3 enedioate decarboxylation (OPTCCL)
   H+ + 5-Carboxy-2-oxohept-3-enedioate → CO2 + 2-Hydroxyhepta-2-4-dienedioate  (cytosol)
   Genes: WP_055585588.1 or WP_055587248.1